A KEGG organism pathway
Organism: Pogonomyrmex barbatus (red harvester ant) (Eukaryotes > Animals > Insects > Hymenoptera)
Projected from a reference pathway through KEGG orthologs, so not all of it need apply to this organism.

Genes
- 105424351: ATP-binding cassette sub-family
- 105431534: retinal-specific ATP-binding cassette transporter-like [K05643]
- ldd (105433321): LOW QUALITY PROTEIN: uncharacterized protein LOC105433321 [K05647]
- 105423409: LOW QUALITY PROTEIN: ATP-binding cassette sub-family [K05648]
- 105426166: ATP-binding cassette sub-family [K05655]
- 105422522: ATP-binding cassette sub-family [K05657]
- Mdr49 (105433319): multidrug resistance protein homolog 49 isoform X1 [K05658; EC 7.6.2.2]
- Hmt-1 (105426114): ATP-binding cassette sub-family [K05661]
- ABCB7 (105427638): LOW QUALITY PROTEIN: ATP-binding cassette sub-family [K05662]
- MRP (105427107): multidrug resistance-associated protein 1 isoform X1 [K05665; EC 7.6.2.3]

This pathway is ABC transporters - Pogonomyrmex barbatus (red harvester ant).
KEGG pathway pbar02010
Class: Environmental Information Processing > Membrane transport
